Pathway: Non-homologous end-joining - Tinamus guttatus (white-throated tinamou)
KEGG pathway tgt03450
Organism: Tinamus guttatus (white-throated tinamou) (Eukaryotes > Animals > Birds > Palaeognathae)
The steps and any description are KEGG's general ones. This genome's genes are matched to them by orthology.
Only part of this genome's gene assignments is listed here.
Class: Genetic Information Processing > Replication and repair

## Genes
- DNTT (104575938): DNA nucleotidylexotransferase [K00977; EC 2.7.7.31]
- POLL (104578760): LOW QUALITY PROTEIN: DNA polymerase lambda [K03512; EC 2.7.7.7, 4.2.99.-]
- FEN1 (104578815): flap endonuclease 1 [K04799; EC 3.1.-.-]
- PRKDC (104573935): LOW QUALITY PROTEIN: DNA-dependent protein kinase catalytic subunit [K06642; EC 2.7.11.1]
- LIG4 (104574827): DNA ligase 4 [K10777; EC 6.5.1.1]
- MRE11 (104565856): double-strand break repair protein MRE11 [K10865]
- RAD50 (104565741): DNA repair protein RAD50 [K10866; EC 3.6.-.-]
- XRCC6 (104577066): ATP-dependent DNA helicase 2 subunit 1 [K10884]
- XRCC5 (104568407): ATP-dependent DNA helicase 2 subunit 2 [K10885]
- XRCC4 (104577138): DNA-repair protein XRCC4 [K10886]
- DCLRE1C (104569917): DNA cross-link repair 1C protein [K10887; EC 3.1.-.-]
- NHEJ1 (104568444): non-homologous end-joining factor 1 [K10980]
